Methylglyoxal degradation in Strongyloides ratti

Class: Secondary metabolite metabolism. Proteins placed by automatic annotation (unreviewed entries).

Other members. Genes: SRAE_2000239600 (A0A090LJQ1)
